L-cysteine biosynthesis in Desulforamulus hydrothermalis Lam5 = DSM 18033

Class: Amino-acid biosynthesis. Proteins placed by automatic annotation (unreviewed entries).

Sub-pathway: L-cysteine from L-serine
Step 1 of 2: serine O-acetyltransferase (EC 2.3.1.30). Genes: cysE (DESHY_150016, K8E8E2)
  L-serine + acetyl-CoA = O-acetyl-L-serine + CoA [RHEA:24560]
Step 2 of 2: cysteine synthase (EC 2.5.1.47). Genes: cysK (DESHY_160180, K8EHD7)
  O-acetyl-L-serine + hydrogen sulfide = L-cysteine + acetate [RHEA:14829]
